Bacterial chemotaxis - Loktanella salsilacus
KEGG pathway lsal02030
Organism: Loktanella salsilacus (Prokaryotes > Bacteria > Alphaproteobacteria > Loktanella)
Genes are placed on KEGG's reference pathway by orthology. The organism may not use every step.
Class: Cellular Processes > Cell motility

## Interactions and regulation (reference wiring, genes placed by orthology)
* Key: -> activation, -| inhibition, => induced expression, =| repressed expression, --- binding, -+- dissociation, ..> indirect effect, -/- lost interaction, ... state change.
* KBK07_14375 [cheBR] -> KBK07_02955 [mcp]/KBK07_09150 [mcp] (methylation, inhibition)
* KBK07_14375 [cheBR] -> KBK07_02955 [mcp]/KBK07_09150 [mcp] (demethylation, inhibition)
* the complex of KBK07_16695 [fliN] + KBK07_05145 [fliM]/KBK07_16675 [fliM] + KBK07_08655 [fliG]/KBK07_16705 [fliG] ..> the complex of motA + KBK07_01630 [motB]/KBK07_16810 [motB]
* D-Ribose -> KBK07_04070 [rbsB] group (KBK07_04070 [rbsB], KBK07_09945 [rbsB], KBK07_13470 [rbsB], KBK07_16595 [rbsB], KBK07_16940 [rbsB])
* Dipeptide -> KBK07_09705 [dppA]

## Genes
* KBK07_02955: hypothetical protein [K03406]
* KBK07_09150: methyl-accepting chemotaxis protein [K03406]
* KBK07_04070: sugar ABC transporter substrate-binding protein [K10439]
* KBK07_09945: substrate-binding domain-containing protein [K10439]
* KBK07_13470: ABC transporter substrate-binding protein [K10439]
* KBK07_16595: ABC transporter substrate-binding protein [K10439]
* KBK07_16940: ABC transporter substrate-binding protein [K10439]
* KBK07_09705: ABC transporter substrate-binding protein [K12368]
* KBK07_14375: PAS domain-containing protein [K13924; EC 2.1.1.80, 3.1.1.61]
* KBK07_08655: flagellar motor switch protein FliG [K02410]
* KBK07_16705: flagellar motor switch protein FliG [K02410]
* KBK07_05145: FliM/FliN family flagellar motor switch protein [K02416]
* KBK07_16675: flagellar motor switch protein FliM [K02416]
* KBK07_16695: FliM/FliN family flagellar motor switch protein [K02417]
* motA (KBK07_16825): flagellar motor stator protein MotA [K02556]
* KBK07_01630: peptidoglycan -binding protein [K02557]
* KBK07_16810: OmpA family protein [K02557]
